Pathway: Glycolysis / Gluconeogenesis - Gottschalkia acidurici
KEGG pathway cad00010
Organism: Gottschalkia acidurici (Prokaryotes > Bacteria > other Bacillota > Gottschalkia)
Derived from the reference map by orthology, which does not show that the pathway is active here.
Class: Metabolism > Carbohydrate metabolism

Glycolysis, core module involving three-carbon compounds (module M00002, complete in this genome)
(1) Glycerone phosphate <=> D-Glyceraldehyde 3-phosphate. D-Glyceraldehyde 3-phosphate <=> Glycerone phosphate (R01015, EC 5.3.1.1). Catalysed by triosephosphate isomerase (TIM): tpiA (Curi_c10900).
(2) D-Glyceraldehyde 3-phosphate <=> 3-Phospho-D-glyceroyl phosphate. D-Glyceraldehyde 3-phosphate + Orthophosphate + NAD+ <=> 3-Phospho-D-glyceroyl phosphate + NADH + H+ (R01061, EC 1.2.1.12). Catalysed by glyceraldehyde 3-phosphate dehydrogenase (phosphorylating): gapA (Curi_c10880).
(3) 3-Phospho-D-glyceroyl phosphate <=> 3-Phospho-D-glycerate. ATP + 3-Phospho-D-glycerate <=> ADP + 3-Phospho-D-glyceroyl phosphate (R01512, EC 2.7.2.3). Catalysed by phosphoglycerate kinase: pgk (Curi_c10890).
(4) 3-Phospho-D-glycerate <=> 2-Phospho-D-glycerate. 2-Phospho-D-glycerate <=> 3-Phospho-D-glycerate (R01518, EC 5.4.2.12). Catalysed by 2,3-bisphosphoglycerate-independent phosphoglycerate mutase: gpmI (Curi_c10910).
(5) 2-Phospho-D-glycerate <=> Phosphoenolpyruvate. 2-Phospho-D-glycerate <=> Phosphoenolpyruvate + H2O (R00658, EC 4.2.1.11). Catalysed by enolase 1/2/3: eno (Curi_c10920).
(6) Phosphoenolpyruvate => Pyruvate. ATP + Pyruvate <=> ADP + Phosphoenolpyruvate (R00200, EC 2.7.1.40). Catalysed by pyruvate kinase: pyk (Curi_c20200).

Glycolysis (Embden-Meyerhof pathway), glucose => pyruvate (module M00001, partly present)
(1) alpha-D-Glucose => alpha-D-Glucose 6-phosphate. Reaction R01786 or R02189 or R09085. No gene is listed for this step.
(2) alpha-D-Glucose 6-phosphate <=> D-Fructose 6-phosphate (R13199, EC 5.3.1.9). Catalysed by glucose-6-phosphate isomerase: pgiB (Curi_c05940).
(3) D-Fructose 6-phosphate => D-Fructose 1,6-bisphosphate. ATP + D-Fructose 6-phosphate <=> ADP + D-Fructose 1,6-bisphosphate (R00756, EC 2.7.1.11). Catalysed by 6-phosphofructokinase 1: pfkA (Curi_c20210).
(4) D-Fructose 1,6-bisphosphate <=> Glycerone phosphate + D-Glyceraldehyde 3-phosphate (R01068, EC 4.1.2.13). Catalysed by fructose-bisphosphate aldolase, class II: fba (Curi_c01780).
(5) Glycerone phosphate <=> D-Glyceraldehyde 3-phosphate. Reaction R01015 (tpiA), as in step 1 of module M00002.
(6) D-Glyceraldehyde 3-phosphate <=> 3-Phospho-D-glyceroyl phosphate. Reaction R01061 (gapA), as in step 2 of module M00002.
(7) 3-Phospho-D-glyceroyl phosphate <=> 3-Phospho-D-glycerate. Reaction R01512 (pgk), as in step 3 of module M00002.
(8) 3-Phospho-D-glycerate <=> 2-Phospho-D-glycerate. Reaction R01518 (gpmI), as in step 4 of module M00002.
(9) 2-Phospho-D-glycerate <=> Phosphoenolpyruvate. Reaction R00658 (eno), as in step 5 of module M00002.
(10) Phosphoenolpyruvate => Pyruvate. Reaction R00200 (pyk), as in step 6 of module M00002.

Further reactions
  D-Fructose 1,6-bisphosphate => D-Fructose 6-phosphate. D-Fructose 1,6-bisphosphate + H2O <=> D-Fructose 6-phosphate + Orthophosphate (R00762, EC 3.1.3.11). Catalysed by fructose-1,6-bisphosphatase II: glpX (Curi_c01800); fructose-1,6-bisphosphatase III: fbp (Curi_c27900).
  Pyruvate <=> Acetyl-CoA. 2 Reduced ferredoxin + Acetyl-CoA + CO2 + 2 H+ <=> 2 Oxidized ferredoxin + Pyruvate + CoA (R01196, EC 1.2.7.1). Catalysed by pyruvate-ferredoxin/flavodoxin oxidoreductase: por1 (Curi_c20330), por2 (Curi_c21330).
  Enzyme N6-(dihydrolipoyl)lysine <=> Enzyme N6-(lipoyl)lysine. Enzyme N6-(dihydrolipoyl)lysine + NAD+ <=> Enzyme N6-(lipoyl)lysine + NADH + H+ (R07618, EC 1.8.1.4). Catalysed by dihydrolipoyl dehydrogenase: lpd (Curi_c09790).
  alpha-D-Glucose 6-phosphate <=> beta-D-Glucose 6-phosphate (R02739, EC 5.3.1.9). Catalysed by glucose-6-phosphate isomerase: pgiB.
  alpha-D-Glucose 6-phosphate <=> beta-D-Fructose 6-phosphate (R02740, EC 5.3.1.9). Catalysed by glucose-6-phosphate isomerase: pgiB.
  Pyruvate <=> Phosphoenolpyruvate. ATP + Pyruvate + H2O <=> AMP + Phosphoenolpyruvate + Orthophosphate (R00199, EC 2.7.9.2). Catalysed by pyruvate, water dikinase: ppsA (Curi_c06920).
  Acetaldehyde <=> Acetate. Acetaldehyde + NAD+ + H2O <=> Acetate + NADH + H+ (R00710, EC 1.2.1.3). Catalysed by aldehyde dehydrogenase (NAD+): alkH (Curi_c27520).
  Ethanol <=> Acetaldehyde. Ethanol + NAD+ <=> Acetaldehyde + NADH + H+ (R00754, EC 1.1.1.1). Catalysed by S-(hydroxymethyl)glutathione dehydrogenase / alcohol dehydrogenase: adhB (Curi_c26880).
  D-Glucose 1-phosphate <=> alpha-D-Glucose 6-phosphate (R00959, EC 5.4.2.2). Catalysed by phosphoglucomutase: pgcA (Curi_c02210).

Modules complete in this genome
  Glycolysis, core module involving three-carbon compounds (M00002)
  Pyruvate oxidation, pyruvate => acetyl-CoA (M00307)
